# Slc5a9
Organism: Mus musculus (translated from human by orthology)
Evidence: text mining, prediction, high-throughput screens or automatic expansion of pathway diagrams; not curated as such by hand
Identifier: Q8VDT1
Protein name: Sodium/glucose cotransporter 4

Text-mined or predicted regulation:
- Transcription factors without a cited paper, each regulates transcription of Slc5a9: Cebpa, Ctcf, Egr1, Ets1, Hnf4a, Mitf, Runx1, Stat1 [PAZAR, DoRothEA confidence D]